5-phospho-alpha-D-ribose 1-diphosphate biosynthesis in Nocardioides silvaticus

Class: Metabolic intermediate biosynthesis. Proteins placed by automatic annotation (unreviewed entries).

Sub-pathway: 5-phospho-alpha-D-ribose 1-diphosphate from D-ribose 5-phosphate (route I)
Step 1 of 1: ribose-phosphate diphosphokinase (EC 2.7.6.1). Genes: prs (DJ010_04345, A0A316TK31)
  D-ribose 5-phosphate + ATP = 5-phospho-alpha-D-ribose 1-diphosphate + AMP + H(+) [RHEA:15609]
